# Nitrogen metabolism - Rhodothermaceae bacterium RA
KEGG pathway rbar00910
Organism: Rhodothermaceae bacterium RA (Prokaryotes > Bacteria > Rhodothermota > unclassified Rhodothermaceae)
Derived from the reference map by orthology, which does not show that the pathway is active here.
Class: Metabolism > Energy metabolism

Reactions:
- Nitrous oxide => Nitrogen. Nitrogen + 2 Ferricytochrome c + H2O <=> Nitrous oxide + 2 Ferrocytochrome c + 2 H+ (R02804, EC 1.7.2.4). Catalysed by nitrous-oxide reductase: AWN76_011775.
- Ammonia => L-Glutamine. ATP + L-Glutamate + Ammonia <=> ADP + Orthophosphate + L-Glutamine (R00253, EC 6.3.1.2). Catalysed by glutamine synthetase: AWN76_012215, AWN76_012725.
- L-Glutamine => L-Glutamate. 2 L-Glutamate + 2 Oxidized ferredoxin <=> L-Glutamine + 2-Oxoglutarate + 2 Reduced ferredoxin + 2 H+ (R00021, EC 1.4.7.1). Catalysed by glutamate synthase (ferredoxin): AWN76_007720.
- L-Glutamate <=> Ammonia. L-Glutamate + NAD+ + H2O <=> 2-Oxoglutarate + Ammonia + NADH + H+ (R00243, EC 1.4.1.3). Catalysed by glutamate dehydrogenase (NAD(P)+): AWN76_016690.
- L-Glutamate <=> Ammonia. L-Glutamate + NADP+ + H2O <=> 2-Oxoglutarate + Ammonia + NADPH + H+ (R00248, EC 1.4.1.13, 1.4.1.3). Catalysed by glutamate dehydrogenase (NAD(P)+): AWN76_016690; glutamate synthase (NADPH) small chain: gltD (AWN76_007715).
- L-Glutamine => L-Glutamate. 2 L-Glutamate + NADP+ <=> L-Glutamine + 2-Oxoglutarate + NADPH + H+ (R00114, EC 1.4.1.13). Catalysed by glutamate synthase (NADPH) small chain: gltD.
